Pathway: Epithelial cell signaling in Helicobacter pylori infection - Peromyscus leucopus (white-footed mouse)
KEGG pathway pleu05120
Organism: Peromyscus leucopus (white-footed mouse) (Eukaryotes > Animals > Mammals > Rodents)
Projected from a reference pathway through KEGG orthologs, so not all of it need apply to this organism.
Class: Human Diseases > Infectious disease: bacterial

Two major virulence factors of H. pylori are the vacuolating cytotoxin (VacA) and the cag type-IV secretion system (T4SS) and its translocated effector protein, cytotoxin-associated antigen A (CagA). VacA binds to lipid rafts and glycosylphosphatidylinositol-anchored proteins (GPI-APs) of the target cell membrane. After insertion into the plasma membrane, VacA channels are endocytosed and eventually reach late endosomal compartments, increasing their permeability to anions with enhancement of the electrogenic vacuolar ATPase (v-ATPase) proton pump. In the presence of weak bases, osmotically active acidotropic ions will accumulate in the endosomes. This leads to water influx and vesicle swelling, an essential step in vacuole formation. In addition, it is reported that the VacA cleavage product binds to the tyrosine phosphatase receptor zeta (Ptprz) on epithelial cells and the induced signaling leads to the phosphorylation of the G protein-coupled receptor kinase-interactor 1 (Git1) and induces ulcerogenesis in mice. The other virulence factor cag T4SS mediates the translocation of the effector protein CagA, which is subsequently phosphorylated by a Src kinase. Phosphorylated CagA interacts with the protein tyrosine phosphatase SHP-2, thus stimulating its phosphatase activity. Activated SHP-2 is able to induce MAPK signalling through Ras/Raf-dependent and -independent mechanisms. Deregulation of this pathway by CagA may lead to abnormal proliferation and movement of gastric epithelial cells.

## Interactions and regulation (reference wiring, genes placed by orthology)
* Key: -> activation, -| inhibition, => induced expression, =| repressed expression, --- binding, -+- dissociation, ..> indirect effect, -/- lost interaction, ... state change.
* F11r group (F11r, Jam2, Jam3, Igsf5) --- Tjp1
* Adam17 -> Hbegf
* Hbegf -> Egfr
* 114709325 [CXCR1]/114709324 [CXCR2] ..> Adam10
* Adam10 -> Hbegf
* Csk -| Src/Lyn
* Pak1 -> Map3k14
* Pak1 ..> Map2k4 (phosphorylation)
* Map3k14 -> the complex of Chuk + Ikbkg + Ikbkb (phosphorylation)
* Map2k4 -> Mapk9/Mapk10/Mapk8 (phosphorylation)
* Mapk9/Mapk10/Mapk8 -> Jun
* Jun => 114701719 [CXCL1_2_3]/114701735 [CXCL1_2_3]/114701736 [CXCL1_2_3]
* Chuk phosphorylates Nfkbia
* Nfkbia -+- Nfkb1/Rela
* Nfkb1/Rela => Ccl5; 114701719 [CXCL1_2_3]/114701735 [CXCL1_2_3]/114701736 [CXCL1_2_3]
* Ikbkb phosphorylates Nfkbia
* Mapk12 group (Mapk12, Mapk11, Mapk13, Mapk14) => 114701719 [CXCL1_2_3]/114701735 [CXCL1_2_3]/114701736 [CXCL1_2_3]
* Ptprz1 ..> Git1 (phosphorylation)
* Nod1 ..> Nfkb1/Rela
* Atp6v1h group (Atp6v1h, Atp6v1a, Atp6v0d1, Atp6v0d2, Atp6v1b1, Atp6v1b2, Atp6v1c2, Atp6v1c1, Atp6v1d, Atp6v1e1, Atp6v1e2, Atp6v1f, Atp6v1g2, Atp6v1g3, Atp6v1g1, Atp6v0e2, Atp6v0e1, Atp6v0a1, Tcirg1, Atp6v0a2, Atp6v0a4, Atp6v0c, Atp6v0b, Atp6ap1, 114681843 [ATPeV1F]) is linked to H+ (relation type not given)

## Genes
* Plcg1 (114692579): 1-phosphatidylinositol 4,5-bisphosphate phosphodiesterase gamma-1 [K01116; EC 3.1.4.11]
* Atp6v1h (114709688): V-type proton ATPase subunit H isoform X1 [K02144]
* Atp6v1a (114694973): V-type proton ATPase catalytic subunit A [K02145; EC 7.1.2.2]
* Atp6v0d1 (114681039): V-type proton ATPase subunit d 1 [K02146]
* Atp6v0d2 (114704111): V-type proton ATPase subunit d 2 [K02146]
* Atp6v1b1 (114685687): V-type proton ATPase subunit B, kidney isoform [K02147]
* Atp6v1b2 (114703115): V-type proton ATPase subunit B, brain isoform [K02147]
* Atp6v1c2 (114698843): V-type proton ATPase subunit C 2 isoform X1 [K02148]
* Atp6v1c1 (114699908): V-type proton ATPase subunit C 1 isoform X1 [K02148]
* Atp6v1d (114697767): V-type proton ATPase subunit D [K02149]
* Atp6v1e1 (114700740): V-type proton ATPase subunit E 1 [K02150]
* Atp6v1e2 (114709621): V-type proton ATPase subunit E 2 [K02150]
* 114681843: V-type H+-transporting ATPase subunit F [K02151]
* Atp6v1f (114691083): V-type proton ATPase subunit F [K02151]
* Atp6v1g2 (114705810): V-type proton ATPase subunit G 2 [K02152]
* Atp6v1g3 (114707200): V-type proton ATPase subunit G 3 [K02152]
* Atp6v1g1 (114709033): V-type proton ATPase subunit G 1 [K02152]
* Atp6v0e2 (114700111): V-type proton ATPase subunit e 2 [K02153]
* Atp6v0e1 (114709485): V-type proton ATPase subunit e 1 [K02153]
* Atp6v0a1 (114682831): V-type proton ATPase 116 kDa subunit a1 isoform X1 [K02154]
* Tcirg1 (114694630): V-type proton ATPase 116 kDa subunit a3 [K02154]
* Atp6v0a2 (114704508): LOW QUALITY PROTEIN: V-type proton ATPase 116 kDa subunit a2 [K02154]
* Atp6v0a4 (114706839): V-type proton ATPase 116 kDa subunit a isoform X1 [K02154]
* Atp6v0c (114680749): V-type proton ATPase 16 kDa proteolipid subunit [K02155]
* Casp3 (114693817): caspase-3 isoform X1 [K02187; EC 3.4.22.56]
* Nfkb1 (114683205): nuclear factor NF-kappa-B p105 subunit [K02580]
* Atp6v0b (114709373): V-type proton ATPase 21 kDa proteolipid subunit [K03661]
* Atp6ap1 (114706206): V-type proton ATPase subunit S1 [K03662]
* 114709325: C-X-C chemokine receptor type 1 [K04175]
* Egfr (114705532): epidermal growth factor receptor isoform X1 [K04361; EC 2.7.10.1]
* Rac1 (114707535): ras-related C3 botulinum toxin substrate 1 isoform X1 [K04392]
* 114691309: cell division control protein 42 homolog [K04393]
* Cdc42 (114697206): cell division control protein 42 homolog isoform X1 [K04393]
* 114701275: cell division control protein 42 homolog [K04393]
* Pak1 (114698679): serine/threonine-protein kinase PAK 1 [K04409; EC 2.7.11.1]
* Map2k4 (114693118): dual specificity mitogen-activated protein kinase kinase 4 isoform X1 [K04430; EC 2.7.12.2]
* Mapk9 (114681520): mitogen-activated protein kinase 9 isoform X1 [K04440; EC 2.7.11.24]
* Mapk10 (114691777): mitogen-activated protein kinase 10 isoform X1 [K04440; EC 2.7.11.24]
* Mapk8 (114699348): mitogen-activated protein kinase 8 isoform X1 [K04440; EC 2.7.11.24]
* Mapk12 (114693019): mitogen-activated protein kinase 12 [K04441; EC 2.7.11.24]
* Mapk11 (114693020): mitogen-activated protein kinase 11 isoform X5 [K04441; EC 2.7.11.24]
* Mapk13 (114706162): mitogen-activated protein kinase 13 [K04441; EC 2.7.11.24]
* Mapk14 (114706165): mitogen-activated protein kinase 14 isoform X1 [K04441; EC 2.7.11.24]
* Jun (114693768): transcription factor AP-1 [K04448]
* Map3k14 (114702264): mitogen-activated protein kinase kinase kinase 14 isoform X2 [K04466; EC 2.7.11.25]
* Chuk (114706431): inhibitor of nuclear factor kappa-B kinase subunit alpha isoform X1 [K04467; EC 2.7.11.10]
* Nfkbia (114693378): NF-kappa-B inhibitor alpha [K04734]
* Rela (114682099): transcription factor p65 [K04735]
* 114709324: C-X-C chemokine receptor type 2 [K05050]
* Met (114694721): hepatocyte growth factor receptor isoform X1 [K05099; EC 2.7.10.1]
* 114701719: C-X-C motif chemokine 3-like [K05505]
* 114701735: C-X-C motif chemokine 2-like [K05505]
* 114701736: growth-regulated alpha protein [K05505]
* Tjp1 (114695488): tight junction protein ZO-1 isoform X1 [K05701]
* Src (114681835): proto-oncogene tyrosine-protein kinase Src isoform X1 [K05704; EC 2.7.10.2]
* Csk (114690333): tyrosine-protein kinase CSK [K05728; EC 2.7.10.4]
* Git1 (114691471): ARF GTPase-activating protein GIT1 isoform X1 [K05737]
* Lyn (114710233): tyrosine-protein kinase Lyn isoform X1 [K05854; EC 2.7.10.2]
* Plcg2 (114697457): 1-phosphatidylinositol 4,5-bisphosphate phosphodiesterase gamma-2 [K05859; EC 3.1.4.11]
* Adam17 (114698857): disintegrin and metalloproteinase domain-containing protein 17 isoform X1 [K06059; EC 3.4.24.86]
* F11r (114685422): junctional adhesion molecule A [K06089]
* Adam10 (114690776): disintegrin and metalloproteinase domain-containing protein 10 [K06704; EC 3.4.24.81]
* Jam2 (114697685): junctional adhesion molecule B [K06735]
* Jam3 (114702589): junctional adhesion molecule C [K06785]
* Igsf5 (114700351): junctional adhesion molecule 4 [K06786]
* Ikbkb (114705738): inhibitor of nuclear factor kappa-B kinase subunit beta isoform X1 [K07209; EC 2.7.11.10]
* Ikbkg (114706175): NF-kappa-B essential modulator isoform X1 [K07210]
* Ptpn11 (114681906): LOW QUALITY PROTEIN: tyrosine-protein phosphatase non-receptor type 11 [K07293; EC 3.1.3.48]
* Ptprz1 (114695605): receptor-type tyrosine-protein phosphatase zeta [K08114; EC 3.1.3.48]
* Hbegf (114705134): proheparin-binding EGF-like growth factor [K08523]
* Nod1 (114689712): nucleotide-binding oligomerization domain-containing protein 1 isoform X1 [K08727]
* Ccl5 (114707747): C-C motif chemokine 5 [K12499]
